Butanoate metabolism - Sideroxydans lithotrophicus
KEGG pathway slt00650
Organism: Sideroxydans lithotrophicus (Prokaryotes > Bacteria > Betaproteobacteria > Sideroxydans)
Projected from a reference pathway through KEGG orthologs, so not all of it need apply to this organism.
Class: Metabolism > Carbohydrate metabolism

Reactions
Succinate <=> Fumarate. Quinone + Succinate <=> Hydroquinone + Fumarate (R02164, EC 1.3.5.1). Catalysed by succinate dehydrogenase flavoprotein subunit: Slit_1839; succinate dehydrogenase iron-sulfur subunit: Slit_1838; succinate dehydrogenase cytochrome b subunit: Slit_1841; succinate dehydrogenase membrane anchor subunit: Slit_1840.
Pyruvate => (S)-2-Acetolactate. (S)-2-Acetolactate + CO2 <=> 2 Pyruvate (R00226, EC 2.2.1.6). Catalysed by acetolactate synthase I/II/III large subunit: Slit_2404; acetolactate synthase I/III small subunit: Slit_2403.
Pyruvate => Acetyl-CoA. 2 Reduced ferredoxin + Acetyl-CoA + CO2 + 2 H+ <=> 2 Oxidized ferredoxin + Pyruvate + CoA (R01196, EC 1.2.7.1). Catalysed by pyruvate-ferredoxin/flavodoxin oxidoreductase: Slit_2486.
(S)-3-Hydroxybutanoyl-CoA <=> Acetoacetyl-CoA. (S)-3-Hydroxybutanoyl-CoA + NAD+ <=> Acetoacetyl-CoA + NADH + H+ (R01975, EC 1.1.1.35). Catalysed by 3-hydroxyacyl-CoA dehydrogenase: Slit_1856.

Compounds on the reference map, across all species
Pyruvate; Acetyl-CoA; L-Glutamate; 2-Oxoglutarate; Succinate; Succinyl-CoA; Fumarate; Methanol; Butanoyl-CoA; Acetoacetate; Acetone; Succinate semialdehyde; Butanoic acid; Acetoacetyl-CoA; 4-Aminobutanoate; (S)-3-Hydroxy-3-methylglutaryl-CoA; (R)-Malate; Diacetyl; (R)-Acetoin; Crotonoyl-CoA; 4-Hydroxybutanoic acid; (R)-3-Hydroxybutanoate; (S)-3-Hydroxybutanoyl-CoA; Maleic acid; Butanal; (S)-Acetoin; Propan-2-ol; Vinylacetyl-CoA; Glutaconyl-1-CoA; Butanoylphosphate; 2-Hydroxyglutarate; (R,R)-Butane-2,3-diol; (S,S)-Butane-2,3-diol; 2-Hydroxyglutaryl-CoA; (R)-3-Hydroxybutanoyl-CoA; (R)-3-((R)-3-Hydroxybutanoyloxy)butanoate; (S)-2-Acetolactate; 1-Butanol; Poly-beta-hydroxybutyrate; 3-Butynoate; 3-Butyn-1-al; 3-Butyn-1-ol; 4-Hydroxybutyryl-CoA; Methyl acetate; meso-2,3-Butanediol; Propane; Butane

Related pathways
Glycolysis / Gluconeogenesis; Citrate cycle (TCA cycle); Alanine, aspartate and glutamate metabolism; Arginine and proline metabolism; Pyruvate metabolism; Vitamin B6 metabolism
